RHOJ GTPase cycle

Organism: Canis familiaris
Source: Reactome R-CFA-9013409

Inferred computationally, by protein orthology, from the curated human pathway; names of forms and residue numbers follow that pathway's proteins.

PMID: 24397187, 27556037, 14631756, 22103495, 10967094, 12456725, 14521508

Parent pathway: RHO GTPase cycle

Steps in order:

Step 1: RHOJ GEFs activate RHOJ
RHOJ:GDP [plasma membrane] + GTP [cytosol] -> GDP [cytosol] + RHOJ:GTP [plasma membrane]
Enzyme or catalyst: RHOJ GEFs [cytosol], guanyl-nucleotide exchange factor activity
Where:
  RHOJ:GDP = complex of RHOJ, GDP
  RHOJ:GTP = complex of RHOJ, GTP
  RHOJ GEFs = any of DOCK8, PREX1
PMID: 15304341, 15710388, 23255595, 23029280
Next: step 2

Step 2: RHOJ GAPs stimulate RHOJ GTPase activity
H2O [cytosol] + RHOJ:GTP [plasma membrane] -> RHOJ:GDP [plasma membrane] + Pi [cytosol]
Enzyme or catalyst: RHOJ GAPs [cytosol], GTPase activator activity
Where:
  RHOJ GAPs = any of ARHGAP1, ARHGAP26, ARHGAP35, ARHGAP5, ARHGAP21, ARHGAP32, DEPDC1B, OCRL, OPHN1, PIK3R1, PIK3R2, SYDE1
PMID: 31871319, 27481945

Participating genes (15): ARHGAP1, ARHGAP21, ARHGAP26, ARHGAP32, ARHGAP35, ARHGAP5, DEPDC1B, DOCK8, OCRL, OPHN1, PIK3R1, PIK3R2, PREX1, RHOJ, SYDE1